Organism: Tarenaya hassleriana
Source: MapMan bin assignment (PLAZA 5.0)

Genes assigned to this bin (1):
- THA.LOC104817561

MapMan bin: RNA processing > RNA modification > N6-threonylcarbamoylation > KEOPS/EKC threonylcarbamoyl-AMP synthase complex > component BUD32
Identifier: 16.5.2.2.2
Parent bin: RNA processing > RNA modification > N6-threonylcarbamoylation > KEOPS/EKC threonylcarbamoyl-AMP synthase complex
